Organism: Methylorubrum extorquens AM1. Proteins placed by automatic annotation (unreviewed entries).

Other members. Genes: lspA (MexAM1_META1p2328, C5AQL4), lspA (MexAM1_META1p2600, C5ASD4), lspA (MexAM1_META2p0202, C5B3S8)

Pathway: lipoprotein biosynthesis (signal peptide cleavage) (protein modification) in Methylorubrum extorquens AM1.
